MapMan bin: Phytohormone action > abscisic acid > perception and signalling
Species: Lupinus albus
Database: MapMan bin assignment (PLAZA 5.0)
Identifier: 11.1.2
Parent bin: Phytohormone action > abscisic acid
Child terms with annotated genes: Phytohormone action > abscisic acid > perception and signalling > receptor activities (31); Phytohormone action > abscisic acid > perception and signalling > signal transducer (AIP2) (1); Phytohormone action > abscisic acid > perception and signalling > signal transducer (RHA2) (2); Phytohormone action > abscisic acid > perception and signalling > signal transducer (KEG) (2); Phytohormone action > abscisic acid > perception and signalling > signal transducer (SDIR1) (2); Phytohormone action > abscisic acid > perception and signalling > perception modulator (ABAR) (2); Phytohormone action > abscisic acid > perception and signalling > perception modulator (SOAR) (1)

Phytohormone action > abscisic acid > perception and signalling > receptor activities (31):
- Lalb_Chr08g0232431
- Lalb_Chr24g0393361
- Lalb_Chr01g0005041
- Lalb_Chr03g0028441
- Lalb_Chr10g0100411
- Lalb_Chr07g0180981
- Lalb_Chr17g0346911
- Lalb_Chr14g0370581
- Lalb_Chr09g0320081
- Lalb_Chr17g0342501
- Lalb_Chr09g0325691
- Lalb_Chr18g0053391
- Lalb_Chr24g0393661
- Lalb_Chr19g0136231
- Lalb_Chr11g0063241
- Lalb_Chr09g0330411
- Lalb_Chr11g0074461
- Lalb_Chr24g0398201
- Lalb_Chr05g0221651
- Lalb_Chr16g0376381
- Lalb_Chr24g0399641
- Lalb_Chr07g0191111
- Lalb_Chr11g0075081
- Lalb_Chr05g0216101
- Lalb_Chr16g0385111
- Lalb_Chr10g0096021
- Lalb_Chr11g0066631
- Lalb_Chr22g0353541
- Lalb_Chr14g0375511
- Lalb_Chr08g0244931
- Lalb_Chr17g0338571

Phytohormone action > abscisic acid > perception and signalling > signal transducer (AIP2) (1):
Lalb_Chr24g0393731

Phytohormone action > abscisic acid > perception and signalling > signal transducer (RHA2) (2):
- Lalb_Chr02g0145691
- Lalb_Chr21g0308671

Phytohormone action > abscisic acid > perception and signalling > signal transducer (KEG) (2):
- Lalb_Chr04g0264171
- Lalb_Chr01g0015821

Phytohormone action > abscisic acid > perception and signalling > signal transducer (SDIR1) (2):
Lalb_Chr24g0394051 Lalb_Chr15g0084651

Phytohormone action > abscisic acid > perception and signalling > perception modulator (ABAR) (2):
Lalb_Chr20g0110491 Lalb_Chr25g0287111

Phytohormone action > abscisic acid > perception and signalling > perception modulator (SOAR) (1):
Lalb_Chr14g0362001
